Organism: Brachypodium distachyon
Source: MapMan bin assignment (PLAZA 5.0)

Genes assigned to this bin (1):
- Bradi2g21790

MapMan bin: External stimuli response > symbiont > symbiosis signalling pathway > CCaMK-IPD3 kinase complex > component CCaMK
Identifier: 26.10.1.5.1
Parent bin: External stimuli response > symbiont > symbiosis signalling pathway > CCaMK-IPD3 kinase complex
